One subsystem of EMBL GEMs Clostridium glycyrrhizinilyticum JCM 13369, a genome-scale metabolic model of Clostridium glycyrrhizinilyticum JCM 13369: 68 reactions and 37 genes.
The model file names no subsystems; reactions are grouped by the subsystem or pathway that their identifiers have in BiGG, VMH, KEGG or MetaCyc, so a group may be only a fragment of its pathway.

1. Adenylate kinase, EC 2.7.4.3
   AMP + ATP <-> 2 ADP  (cytosol)
   Genes: ACZ42O_RS03530

2. Adentylate kinase (GTP), EC 2.7.4.4
   AMP + GTP <-> ADP + GDP  (cytosol)
   Genes: ACZ42O_RS03530

3. Adenylate cyclase, EC 4.6.1.1
   ATP -> CAMP + Diphosphate  (cytosol)
   Genes: ACZ42O_RS15250

4. 3',5'-cyclic-nucleotide phosphodiesterase, EC 3.1.4.53
   CAMP + H2O -> AMP + H+  (cytosol)
   Genes: ACZ42O_RS02140

5. Adenosine kinase, EC 2.7.1.74
   Adenosine + ATP -> ADP + AMP + H+  (cytosol)
   Genes: ACZ42O_RS03530

6. ADPribose diphosphatase, EC 3.6.1.13
   ADPribose + H2O -> AMP + 2 H+ + Alpha-D-Ribose 5-phosphate  (cytosol)
   Genes: ACZ42O_RS12755 or ACZ42O_RS10070

7. Ap4A synthetase, EC 2.7.7
   2 ATP + H+ -> P1,P4-Bis(5'-adenosyl) tetraphosphate + Diphosphate  (cytosol)
   Genes: lysS

8. Ap4A hydrolase, EC 3.6.1.41
   P1,P4-Bis(5'-adenosyl) tetraphosphate + H2O -> 2 ADP + 2 H+  (cytosol)

9. ATP amine hydrolysis (spontaneous), EC 3.5.4.18
   ATP + H+ + H2O -> ITP + Ammonium  (cytosol)
   Genes: none (spontaneous)

10. Adentylate kinase (ITP)
   AMP + ITP <-> ADP + IDP  (cytosol)
   Genes: ACZ42O_RS03530

11. Nucleoside-triphosphatase (ITP), EC 3.6.1.5
   H2O + ITP -> H+ + IDP + Phosphate  (cytosol)
   Genes: rsgA

12. Nucleoside triphosphate pyrophosphorylase (itp), EC 3.6.1.8
   H2O + ITP -> H+ + IMP + Diphosphate  (cytosol)
   Genes: ACZ42O_RS13025

13. Cytosine deaminase, EC 3.5.4.1
   Cytosine + H+ + H2O -> Ammonium + Uracil  (cytosol)
   Genes: tadA

14. Deoxyuridine phosphorylase, EC 2.4.2.4
   Deoxyuridine + Phosphate <-> 2-Deoxy-D-ribose 1-phosphate + Uracil  (cytosol)
   Genes: ACZ42O_RS09845

15. Purine-nucleoside phosphorylase (Deoxyadenosine), EC 2.4.2.1
   Deoxyadenosine + Phosphate <-> 2-Deoxy-D-ribose 1-phosphate + Adenine  (cytosol)
   Genes: ACZ42O_RS09845

16. Purine-nucleoside phosphorylase (Deoxyguanosine), EC 2.4.2.4
   Deoxyguanosine + Phosphate <-> 2-Deoxy-D-ribose 1-phosphate + Guanine  (cytosol)
   Genes: ACZ42O_RS09845

17. Purine-nucleoside phosphorylase (Deoxyinosine), EC 2.4.2.4
   Deoxyinosine + Phosphate <-> 2-Deoxy-D-ribose 1-phosphate + Hypoxanthine  (cytosol)
   Genes: ACZ42O_RS09845

18. Hypoxanthine dehydrogenase, EC 1.17.1.4
   H2O + Hypoxanthine + NAD+ -> H+ + NADH + Xanthine  (cytosol)
   Genes: xdhB and xdhC and ACZ42O_RS04950

19. Purine-nucleoside phosphorylase (Xanthosine), EC 2.4.2.1
   Phosphate + Xanthosine <-> Alpha-D-Ribose 1-phosphate + Xanthine  (cytosol)
   Genes: ACZ42O_RS09845

20. Purine-nucleoside phosphorylase (Adenosine), EC 2.4.2.1
   Adenosine + Phosphate <-> Adenine + Alpha-D-Ribose 1-phosphate  (cytosol)
   Genes: ACZ42O_RS09845

21. Purine-nucleoside phosphorylase (Guanosine), EC 2.4.2.15
   Guanosine + Phosphate <-> Guanine + Alpha-D-Ribose 1-phosphate  (cytosol)
   Genes: ACZ42O_RS09845

22. Guanine deaminase, EC 3.5.4.3
   Guanine + H+ + H2O -> Ammonium + Xanthine  (cytosol)
   Genes: ACZ42O_RS11000

23. Xanthine dehydrogenase, EC 1.17.1.4
   H2O + NAD+ + Xanthine -> H+ + NADH + Urate  (cytosol)
   Genes: xdhB and xdhC and ACZ42O_RS04950

24. Xanthine phosphoribosyltransferase, EC 2.4.2.8
   5-Phospho-alpha-D-ribose 1-diphosphate + Xanthine -> Diphosphate + Xanthosine 5'-phosphate  (cytosol)
   Genes: ACZ42O_RS03210

25. Guanine phosphoribosyltransferase, EC 2.4.2.8
   Guanine + 5-Phospho-alpha-D-ribose 1-diphosphate -> GMP + Diphosphate  (cytosol)
   Genes: hpt

26. Guanylate kinase (GMP:ATP), EC 2.7.4.8
   ATP + GMP <-> ADP + GDP  (cytosol)
   Genes: gmk or ACZ42O_RS01255

27. Purine-nucleoside phosphorylase (Inosine), EC 2.4.2.15
   Inosine + Phosphate <-> Hypoxanthine + Alpha-D-Ribose 1-phosphate  (cytosol)
   Genes: ACZ42O_RS09845

28. Hypoxanthine phosphoribosyltransferase (Hypoxanthine), EC 2.4.2.8
   Hypoxanthine + 5-Phospho-alpha-D-ribose 1-diphosphate -> IMP + Diphosphate  (cytosol)
   Genes: hpt

29. Pyrimidine-nucleoside phosphorylase (uracil), EC 2.4.2.3
   Phosphate + Uridine <-> Alpha-D-Ribose 1-phosphate + Uracil  (cytosol)
   Genes: udp

30. Uracil phosphoribosyltransferase, EC 2.4.2.9
   5-Phospho-alpha-D-ribose 1-diphosphate + Uracil -> Diphosphate + UMP  (cytosol)
   Genes: upp

31. UMP kinase, EC 2.7.4.4
   ATP + UMP <-> ADP + UDP  (cytosol)
   Genes: pyrH

32. Cytidylate kinase (CMP), EC 2.7.4.25
   ATP + CMP <-> ADP + CDP  (cytosol)

33. Pyruvate kinase(4), EC 2.7.1.40
   CDP + H+ + Phosphoenolpyruvate -> CTP + Pyruvate  (cytosol)

34. Nucleoside-triphosphatase (CTP), EC 3.6.1.5
   CTP + H2O -> CDP + H+ + Phosphate  (cytosol)
   Genes: rsgA

35. Ribonucleoside-diphosphate reductase (CDP), EC 1.17.4.1
   CDP + Reduced thioredoxin -> DCDP + H2O + Oxidized thioredoxin  (cytosol)
   Genes: trxA

36. Cytidylate kinase (dCMP), EC 2.7.4.25
   ATP + DCMP <-> ADP + DCDP  (cytosol)

37. Ribonucleoside triphosphate reductase  CTP, EC 1.17.4.2
   CTP + Reduced thioredoxin -> DCTP + H2O + Oxidized thioredoxin  (cytosol)
   Genes: nrdD

38. DCTP deaminase, EC 3.5.4.13
   DCTP + H+ + H2O -> DUTP + Ammonium  (cytosol)
   Genes: ACZ42O_RS01800

39. DUTP diphosphatase, EC 3.6.1.23
   DUTP + H2O -> DUMP + H+ + Diphosphate  (cytosol)
   Genes: ACZ42O_RS07665 or WP_083460853.1

40. Thymidylate synthase, EC 2.1.1.45
   DUMP + 5,10-Methylenetetrahydrofolate -> 7,8-Dihydrofolate + DTMP  (cytosol)
   Genes: thyA or bilR

41. DTMP kinase, EC 2.7.4.9
   ATP + DTMP <-> ADP + DTDP  (cytosol)

42. Nucleoside-diphosphate kinase (ATP:dTDP), EC 2.7.4.6
   ATP + DTDP <-> ADP + DTTP  (cytosol)

43. Uridylate kinase (dUMP), EC 2.7.4.9
   ATP + DUMP <-> ADP + DUDP  (cytosol)
   Genes: pyrH

44. Deoxyadenylate kinase, EC 2.7.4.3
   ATP + DAMP <-> ADP + DADP  (cytosol)
   Genes: ACZ42O_RS03530 or ACZ42O_RS01825

45. Deoxycytidine deaminase, EC 3.5.4.5
   Deoxycytidine + H+ + H2O -> Deoxyuridine + Ammonium  (cytosol)
   Genes: WP_044954676.1

46. Deoxyguanylate kinase (dGMP:ATP), EC 2.7.4.8
   ATP + DGMP <-> ADP + DGDP  (cytosol)
   Genes: ACZ42O_RS01255

47. Nucleoside-diphosphate kinase (ATP:dGDP), EC 2.7.4.6
   ATP + DGDP <-> ADP + DGTP  (cytosol)

48. Diguanylate cyclase
   2 GTP -> 2 Diphosphate + Cyclic diguanosine monophosphate  (cytosol)
   Genes: ACZ42O_RS14900 or ACZ42O_RS02140 or ACZ42O_RS03245 or ACZ42O_RS01335 or WP_083460800.1

49. GTP diphosphohydrolase, EC 3.6.1.5
   GTP + 2 H2O -> GMP + 2 H+ + 2 Phosphate  (cytosol)
   Genes: ACZ42O_RS12320

50. GTP amine hydrolysis (spontaneous)
   GTP + H+ + H2O -> Ammonium + XTP  (cytosol)
   Genes: none (spontaneous)

51. Nucleoside triphosphate pyrophosphorylase (xtp), EC 3.6.1.66
   H2O + XTP -> H+ + Diphosphate + Xanthosine 5'-phosphate  (cytosol)
   Genes: ACZ42O_RS13025

52. Linear diguanylate phosphodiesterase
   H2O + 5-Phosphoguanylyl(3->5)guanosine -> 2 GMP + H+  (cytosol)

53. Nucleoside-diphosphate kinase (ATP:UDP), EC 2.7.4.6
   ATP + UDP <-> ADP + UTP  (cytosol)

54. Ribonucleoside triphosphate reductase  UTP, EC 1.17.4.2
   Reduced thioredoxin + UTP -> DUTP + H2O + Oxidized thioredoxin  (cytosol)
   Genes: nrdD

55. Nicotinate-nucleotide adenylyltransferase, EC 2.7.7.18
   ATP + H+ + Nicotinate D-ribonucleotide <-> Deamino-NAD+ + Diphosphate  (cytosol)
   Genes: nadD

56. 5'-nucleotidase (CMP), EC 3.1.3.91
   CMP + H2O -> Cytidine + Phosphate  (cytosol)

57. Cytidine deaminase, EC 3.5.4.5
   Cytidine + H+ + H2O -> Ammonium + Uridine  (cytosol)
   Genes: WP_044954676.1

58. Uridine kinase  ATPUridine, EC 2.7.1.48
   ATP + Uridine -> ADP + H+ + UMP  (cytosol)
   Genes: ACZ42O_RS07805

59. Uridine kinase (GTP:Uridine), EC 2.7.1.48
   GTP + Uridine -> GDP + H+ + UMP  (cytosol)
   Genes: ACZ42O_RS07805

60. Cytidine kinase (GTP), EC 2.7.1.48
   Cytidine + GTP -> CMP + GDP + H+  (cytosol)
   Genes: ACZ42O_RS07805

61. Nucleoside-triphosphatase (GTP), EC 3.6.5.6
   GTP + H2O -> GDP + H+ + Phosphate  (cytosol)
   Genes: rsgA

62. Ribonucleoside-diphosphate reductase (ADP), EC 1.17.4.1
   ADP + Reduced thioredoxin -> DADP + H2O + Oxidized thioredoxin  (cytosol)
   Genes: trxA

63. Ribonucleoside-diphosphate reductase (UDP), EC 1.17.4.1
   Reduced thioredoxin + UDP -> DUDP + H2O + Oxidized thioredoxin  (cytosol)
   Genes: trxA

64. Ribonucleoside triphosphate reductase  ATP, EC 1.17.4.2
   ATP + Reduced thioredoxin -> DATP + H2O + Oxidized thioredoxin  (cytosol)
   Genes: nrdD

65. DATP amine hydrolysis (spontaneous)
   DATP + H+ + H2O -> DITP + Ammonium  (cytosol)
   Genes: none (spontaneous)

66. Nucleoside triphosphate pyrophosphorylase (ditp), EC 3.6.1.66
   DITP + H2O -> DIMP + H+ + Diphosphate  (cytosol)
   Genes: ACZ42O_RS13025

67. 5'-nucleotidase (dIMP)
   DIMP + H2O -> Deoxyinosine + Phosphate  (cytosol)

68. Ribonucleoside triphosphate reductase  GTP, EC 1.17.4.2
   GTP + Reduced thioredoxin -> DGTP + H2O + Oxidized thioredoxin  (cytosol)
   Genes: nrdD

Genes: ACZ42O_RS03530, ACZ42O_RS15250, ACZ42O_RS12755, ACZ42O_RS10070, lysS, tadA, WP_044954676.1, ACZ42O_RS07805, ACZ42O_RS01825, ACZ42O_RS01800, ACZ42O_RS01255, ACZ42O_RS14900, ACZ42O_RS02140, ACZ42O_RS03245, ACZ42O_RS01335, WP_083460800.1, ACZ42O_RS09845, ACZ42O_RS07665, WP_083460853.1, gmk, ACZ42O_RS12320, ACZ42O_RS11000, hpt, xdhB, xdhC, ACZ42O_RS04950, nadD, rsgA, ACZ42O_RS13025, udp, trxA, nrdD, thyA, bilR, pyrH, upp, ACZ42O_RS03210

Subsystem: Nucleotide Salvage Pathway